# Protein biosynthesis > ribosome biogenesis > large ribosomal subunit (LSU) > LSU proteome > component RPL5

Organism: Oryza sativa ssp. japonica
Source: MapMan bin assignment (PLAZA 5.0)

Genes assigned to this bin (2):
- LOC4325100 (60S ribosomal protein L5-1-like)
- LOC9271934 (60S ribosomal protein L5-2-like)

Identifier: 17.1.2.1.3
Parent bin: Protein biosynthesis > ribosome biogenesis > large ribosomal subunit (LSU) > LSU proteome
